2-deoxy-D-ribose 1-phosphate degradation in Mycolicibacterium bacteremicum

Class: Carbohydrate degradation. Proteins placed by automatic annotation (unreviewed entries).

Sub-pathway: D-glyceraldehyde 3-phosphate and acetaldehyde from 2-deoxy-alpha-D-ribose 1-phosphate
Step 2 of 2: deoxyribose-phosphate aldolase (EC 4.1.2.4). Genes: deoC (BST17_15740, A0A1W9YVE8)
  2-deoxy-D-ribose 5-phosphate = D-glyceraldehyde 3-phosphate + acetaldehyde [RHEA:12821]
